Amino acid metabolism > biosynthesis > aspartate family > aspartate-derived amino acids > methionine > L-homocysteine S-methyltransferase activities > methyl-tetrahydrofolate-dependent methionine synthase
Magnolia biondii, MapMan bin assignment (PLAZA 5.0)

Identifier: 4.1.2.2.6.2.1
Parent bin: Amino acid metabolism > biosynthesis > aspartate family > aspartate-derived amino acids > methionine > L-homocysteine S-methyltransferase activities

Genes assigned to this bin (4):
- MBI11_g36551_MAGBIO
- MBI11_g45237_MAGBIO
- MBI05_g39107_MAGBIO
- MBI05_g17878_MAGBIO
